MapMan bin: Cellular respiration > oxidative phosphorylation > NADH dehydrogenase complex > non-core modules > beta subcomplex > component NDUFB9
Species: Selaginella moellendorffii
Database: MapMan bin assignment (PLAZA 5.0)
Identifier: 2.4.1.4.2.7
Parent bin: Cellular respiration > oxidative phosphorylation > NADH dehydrogenase complex > non-core modules > beta subcomplex

Genes assigned to this bin (2):
- SMO159G0001
- SMO223G0026
